One subsystem of AGORA2 Enorma timonensis GD5, a genome-scale metabolic model of Enorma timonensis GD5, version 2.01: 33 reactions and 17 genes.

reaction | equation | compartment | EC | gene rule | PMID
Adenylate Kinase | AMP + ATP <=> 2 ADP | cytosol | 2.7.4.3 | BN423_RS07395 | -
ADPribose Diphosphatase | ADPribose + H2O => AMP + 2 H+ + alpha-D-Ribose 5-phosphate | cytosol | 3.6.1.13 | BN423_RS09075 | -
Adenylosuccinate Synthase | L-aspartate + GTP + IMP => N6-(1,2-Dicarboxyethyl)-AMP + GDP + 2 H+ + phosphate | cytosol | 6.3.4.4 | BN423_RS06405 | -
3, 5-Bisphosphate Nucleotidase | H2O + adenosine 3,5-bismonophosphate(4-) => AMP + phosphate | cytosol | 3.1.3.7, 3.1.3.97 | - | -
ITPcytidine 5-phosphotransferase | Cytidine + ITP(3-) => CMP + H+ + IDP(3-) | cytosol | 2.7.4.14 | BN423_RS09505 or BN423_RS01775 | -
Cytidylate Kinase (CMP) | ATP + CMP <=> ADP + CDP | cytosol | 2.7.4.14, 2.7.4.25 | BN423_RS09505 or BN423_RS01775 | -
Nucleoside-Diphosphate Kinase (ATP:CDP) | ATP + CDP <=> ADP + CTP | cytosol | 2.7.4.6 | - | -
ribonucleoside-triphosphate reductase (CTP) | CTP + Reduced thioredoxin => dCTP + H2O + Oxidized thioredoxin | cytosol | 1.17.4.2 | BN423_RS03400 | -
Cytidylate Kinase (dCMP) | ATP + dCMP <=> ADP + dCDP | cytosol | 2.7.4.13, 2.7.4.14, 2.7.4.25 | BN423_RS09505 or BN423_RS01775 | -
Deoxyguanylate Kinase (dGMP:ATP) | ATP + dGMP <=> ADP + dGDP | cytosol | 2.7.4.12, 2.7.4.13, 2.7.4.8 | BN423_RS02105 | -
Deoxyuridine Phosphorylase | Deoxyuridine + phosphate <=> 2-Deoxy-D-ribose 1-phosphate + uracil | cytosol | 2.4.2.1, 2.4.2.2, 2.4.2.3, 2.4.2.4 | BN423_RS01270 | -
Guanosine ribohydrolase | Guanosine + H2O => Guanine + D-ribose | cytosol | 3.2.2.1 | BN423_RS06660 | -
IMP Dehydrogenase | H2O + IMP + NAD+ => H+ + NADH + Xanthosine 5-phosphate | cytosol | 1.1.1.205 | BN423_RS02215 | -
GMP Synthase | ATP + L-glutamine + H2O + Xanthosine 5-phosphate => AMP + L-glutamate + GMP + 2 H+ + Diphosphate | cytosol | 6.3.5.2 | BN423_RS10790 or BN423_RS07670 | -
Guanylate Kinase (GMP:ATP) | ATP + GMP <=> ADP + GDP | cytosol | 2.7.4.8 | BN423_RS02105 | -
guanylate kinase (GMPdATP) | dATP + GMP <=> dADP + GDP | cytosol | 2.7.4.8 | BN423_RS02105 | -
ATP:AMP Phosphotransferase Ec:2.7.4.11 | ATP + dAMP(2-) <=> ADP + dADP | cytosol | 2.7.4.11 | BN423_RS07395 | -
Inosine hydrolase | H2O + Inosine => Hypoxanthine + D-ribose | cytosol | 3.2.2.8 | BN423_RS06660 | -
Nucleoside-Diphosphate Kinase (ATP:GDP) | ATP + GDP <=> ADP + GTP | cytosol | 2.7.4.6 | - | -
Nucleoside-Diphosphate Kinase (ATP:UDP) | ATP + UDP <=> ADP + UTP | cytosol | 2.7.4.6 | - | -
CTP Synthase (NH3) | ATP + Ammonium + UTP => ADP + CTP + 2 H+ + phosphate | cytosol | 6.3.4.2 | BN423_RS02570 | -
ribonucleoside-triphosphate reductase (UTP) | Reduced thioredoxin + UTP => dUTP + H2O + Oxidized thioredoxin | cytosol | 1.17.4.2 | BN423_RS03400 | -
Purine-Nucleoside Phosphorylase (Adenosine) | Adenosine + phosphate <=> Adenine + alpha-D-Ribose 1-phosphate | cytosol | 2.4.2.1 | BN423_RS01270 | -
adenine deaminase | Adenine + H2O + H+ => Hypoxanthine + Ammonium | cytosol | 3.5.4.2 | BN423_RS06870 | -
Purine-Nucleoside Phosphorylase (Xanthosine) | phosphate + xanthosine <=> alpha-D-Ribose 1-phosphate + Xanthine | cytosol | 2.4.2.-, 2.4.2.1 | BN423_RS01270 | -
ribonucleoside-triphosphate reductase (ATP) | ATP + Reduced thioredoxin => dATP + H2O + Oxidized thioredoxin | cytosol | 1.17.4.2 | BN423_RS03400 | -
ribonucleoside-triphosphate reductase (GTP) | GTP + Reduced thioredoxin => dGTP + H2O + Oxidized thioredoxin | cytosol | 1.17.4.2 | BN423_RS03400 | -
Nucleoside triphosphate tripolyhydrolase | dGTP + H2O => Deoxyguanosine + triphosphate(5-) | cytosol | 3.1.5.1 | BN423_RS01320 | -
adenylate kinase (Inorganic triphosphate) | AMP + triphosphate(5-) <=> ADP + Diphosphate | cytosol | 2.7.4.3 | BN423_RS07395 | -
Thymidylate Synthase | dUMP + 5,10-Methylenetetrahydrofolate => 7,8-Dihydrofolate + dTMP | cytosol | 2.1.1.45 | BN423_RS01210 | -
DTMP Kinase | ATP + dTMP => ADP + dTDP | cytosol | 2.7.4.12, 2.7.4.13, 2.7.4.9 | BN423_RS05235 | -
UMP Kinase | ATP + UMP <=> ADP + UDP | cytosol | 2.7.4.14, 2.7.4.22, 2.7.4.4 | - | -
Xanthosine hydrolase | H2O + xanthosine => D-ribose + Xanthine | cytosol | 3.2.2.8 | BN423_RS06660 | -

Genes: BN423_RS06870, BN423_RS07395, BN423_RS09075, BN423_RS06405, BN423_RS02570, BN423_RS09505, BN423_RS01775, BN423_RS02105, BN423_RS05235, BN423_RS01270, BN423_RS10790, BN423_RS07670, BN423_RS06660, BN423_RS02215, BN423_RS01320, BN423_RS03400, BN423_RS01210

Subsystem: Nucleotide interconversion